Glutathione biosynthesis in Horornis vulcanius

Class: Sulfur metabolism. Proteins placed by automatic annotation (unreviewed entries).

Other members. Genes: Gclm (HORVUL_R08283, A0A7L3MJ23)
